Organism: Paracoccus solventivorans. Proteins placed by automatic annotation (unreviewed entries).

Sub-pathway: L-leucine from 3-methyl-2-oxobutanoate
Step 1 of 4: 2-isopropylmalate synthase (EC 2.3.3.13). Genes: leuA (SAMN05444389_101217, A0A1M7D999)
  3-methyl-2-oxobutanoate + acetyl-CoA + H2O = (2S)-2-isopropylmalate + CoA + H(+) [RHEA:21524]
Step 2 of 4: 3-isopropylmalate dehydratase (EC 4.2.1.33). Genes: leuD (SAMN05444389_101580, A0A1M7DUZ7), leuC (SAMN05444389_101582, A0A1M7DV38), leuC (SAMN05444389_11126, A0A1M7JAD9), SAMN05444389_11127 (A0A1M7JBK4)
  (2R,3S)-3-isopropylmalate = (2S)-2-isopropylmalate [RHEA:32287]
Step 3 of 4: 3-isopropylmalate dehydrogenase (EC 1.1.1.85). Genes: leuB (SAMN05444389_101577, A0A1M7DUK9)
  (2R,3S)-3-isopropylmalate + NAD(+) = 4-methyl-2-oxopentanoate + CO2 + NADH [RHEA:32271]
Step 4 of 4: branched-chain-amino-acid transaminase (EC 2.6.1.42). Genes: ilvE (SAMN05444389_11019, A0A1M7IZJ4)
  L-leucine + 2-oxoglutarate = 4-methyl-2-oxopentanoate + L-glutamate [RHEA:18321]
  L-isoleucine + 2-oxoglutarate = (S)-3-methyl-2-oxopentanoate + L-glutamate [RHEA:24801]
  L-valine + 2-oxoglutarate = 3-methyl-2-oxobutanoate + L-glutamate [RHEA:24813]

Pathway: L-leucine biosynthesis (amino-acid biosynthesis) in Paracoccus solventivorans.
